One subsystem of EMBL GEMs Belnapia rosea CGMCC 1 10758, a genome-scale metabolic model of Belnapia rosea CGMCC 1 10758: 11 reactions and 11 genes.
The model file names no subsystems; reactions are grouped by the subsystem or pathway that their identifiers have in BiGG, VMH, KEGG or MetaCyc, so a group may be only a fragment of its pathway.

- 2-Dehydro-3-deoxy-D-gluconate 6-phosphate => Glyceraldehyde 3-phosphate + Pyruvate in the cytosol. 2-dehydro-3-deoxy-phosphogluconate aldolase (EC 4.1.2.55), encoded by WP_090565381.1.
- Glyceraldehyde 3-phosphate + Sedoheptulose 7-phosphate <=> D-Erythrose 4-phosphate + D-Fructose 6-phosphate in the cytosol. Transaldolase (EC 2.2.1.2), encoded by WP_090561564.1.
- D-Erythrose 4-phosphate + D-Xylulose 5-phosphate <=> D-Fructose 6-phosphate + Glyceraldehyde 3-phosphate in the cytosol. Transketolase (EC 2.2.1.1), encoded by WP_090562812.1.
- Alpha-D-Ribose 5-phosphate + D-Xylulose 5-phosphate <=> Glyceraldehyde 3-phosphate + Sedoheptulose 7-phosphate in the cytosol. Transketolase (EC 2.2.1.1), encoded by WP_090562812.1.
- D-Glucose 6-phosphate + NADP+ <=> 6-phospho-D-glucono-1,5-lactone + H+ + NADPH in the cytosol. Glucose 6-phosphate dehydrogenase (EC 1.1.1.49), encoded by WP_090568436.1.
- 6-phospho-D-glucono-1,5-lactone + H2O => 6-Phospho-D-gluconate + H+ in the cytosol. 6-phosphogluconolactonase (EC 3.1.1.31), encoded by WP_090568443.1 or WP_090570030.1.
- 6-Phospho-D-gluconate + NADP+ => CO2 + NADPH + D-Ribulose 5-phosphate in the cytosol. Phosphogluconate dehydrogenase (EC 1.1.1.44), encoded by WP_090561191.1.
- D-Ribulose 5-phosphate <=> D-Xylulose 5-phosphate in the cytosol. Ribulose 5-phosphate 3-epimerase (EC 5.1.3.1), encoded by WP_090568064.1.
- Alpha-D-Ribose 5-phosphate <=> D-Ribulose 5-phosphate in the cytosol. Ribose-5-phosphate isomerase (EC 5.3.1.6), encoded by WP_090562670.1 or WP_090568446.1.
- D-Glucose 6-phosphate <=> Beta D glucose 6 phosphate in the cytosol. Glucose 6 phosphate isomerase (EC 5.3.1.9), encoded by WP_090564316.1.
- NADP+ + Beta D glucose 6 phosphate => 6-phospho-D-glucono-1,5-lactone + H+ + NADPH in the cytosol. Beta-D-Glucose-6-phosphate NADP+ 1-oxoreductase (EC 1.1.1.49), encoded by WP_090568436.1.

Genes: WP_090565381.1, WP_090568436.1, WP_090564316.1, WP_090561191.1, WP_090568443.1, WP_090570030.1, WP_090568064.1, WP_090562670.1, WP_090568446.1, WP_090561564.1, WP_090562812.1

Subsystem: Pentose phosphate pathway